Organism: Magnolia biondii
Source: MapMan bin assignment (PLAZA 5.0)

Cytosolic (3):
MBI06_g00928_MAGBIO, MBI13_g37868_MAGBIO, MBI19_g40825_MAGBIO

Plastidial (1):
MBI17_g29607_MAGBIO

MapMan bin: Nutrient uptake > nitrogen assimilation > ammonium assimilation > glutamine synthetase activities
Identifier: 25.1.4.1
Parent bin: Nutrient uptake > nitrogen assimilation > ammonium assimilation
Child terms with annotated genes: Nutrient uptake > nitrogen assimilation > ammonium assimilation > glutamine synthetase activities > cytosolic glutamine synthetase (GLN1) (3); Nutrient uptake > nitrogen assimilation > ammonium assimilation > glutamine synthetase activities > plastidial glutamine synthetase (GLN2) (1)
